A KEGG organism pathway
Organism: Propithecus coquereli (Coquerel's sifaka) (Eukaryotes > Animals > Mammals > Primates)
Genes are placed on KEGG's reference pathway by orthology. The organism may not use every step.

## Reaction sequence 1
(1) N-Acylsphingosine => Galactosylceramide. UDP-alpha-D-galactose + N-Acylsphingosine <=> UDP + Galactosylceramide (R01500, EC 2.4.1.47). Catalysed by ceramide galactosyltransferase: UGT8 (105818926).
(2) Galactosylceramide => Sulfatide. 3'-Phosphoadenylyl sulfate + Galactosylceramide <=> Adenosine 3',5'-bisphosphate + Sulfatide (R04017, EC 2.8.2.11). Catalysed by galactosylceramide sulfotransferase: GAL3ST1 (105821299).
(3) New starting compound: 1-Alkyl-2-acylglycerol => Galactosyl-1-alkyl-2-acylglycerol. 1-Alkyl-2-acylglycerol + UDP-alpha-D-galactose <=> Galactosyl-1-alkyl-2-acylglycerol + UDP (R10804, EC 2.4.1.47). Catalysed by ceramide galactosyltransferase: UGT8.
(4) Galactosyl-1-alkyl-2-acylglycerol => Seminolipid. 3'-Phosphoadenylyl sulfate + Galactosyl-1-alkyl-2-acylglycerol <=> Adenosine 3',5'-bisphosphate + Seminolipid (R10805, EC 2.8.2.11). Catalysed by galactosylceramide sulfotransferase: GAL3ST1.

## Further reactions
* 1-(1-Alkenyl)-sn-glycero-3-phosphocholine => sn-Glycero-3-phosphocholine. 1-(1-Alkenyl)-sn-glycero-3-phosphocholine + H2O <=> Aldehyde + sn-Glycero-3-phosphocholine (R02745, EC 3.3.2.2). Catalysed by alkenylglycerophosphocholine hydrolase: TMEM86B (105809399).
* sn-Glycero-3-phosphoethanolamine => 1-(1-Alkenyl)-sn-glycero-3-phosphoethanolamine. 1-(1-Alkenyl)-sn-glycero-3-phosphoethanolamine + H2O <=> Aldehyde + sn-Glycero-3-phosphoethanolamine (R03415, EC 3.3.2.2). Catalysed by alkenylglycerophosphocholine hydrolase: TMEM86B.
* 1-(1-Alkenyl)-sn-glycero-3-phosphoethanolamine => O-1-Alk-1-enyl-2-acyl-sn-glycero-3-phosphoethanolamine. Acyl-CoA + 1-(1-Alkenyl)-sn-glycero-3-phosphoethanolamine <=> CoA + O-1-Alk-1-enyl-2-acyl-sn-glycero-3-phosphoethanolamine (R04413, EC 2.3.1.121). Catalysed by lysophospholipid acyltransferase: LPCAT4 (105814414).
* O-1-Alk-1-enyl-2-acyl-sn-glycero-3-phosphoethanolamine => 1-(1-Alkenyl)-sn-glycero-3-phosphoethanolamine. O-1-Alk-1-enyl-2-acyl-sn-glycero-3-phosphoethanolamine + H2O <=> 1-(1-Alkenyl)-sn-glycero-3-phosphoethanolamine + Carboxylate (R07379, EC 3.1.1.4). Catalysed by secretory phospholipase A2: PLA2G10 (105813141), PLA2G1B (105815035), 105818229, PLA2G2C (105820440), PLA2G2D (105820441), 105820449, PLA2G5 (105820452), PLA2G2F (105820453), PLA2G3 (105821280), PLA2G12B (105825456); phospholipase B1, membrane-associated: PLB1 (105816874); cytosolic phospholipase A2: PLA2G4A (105813188), PLA2G4B (105814232), PLA2G4E (105814234), PLA2G4D (105814235), PLA2G4F (105814236); calcium-independent phospholipase A2: PLA2G6 (105805284); HRAS-like suppressor 3: PLAAT3 (105827470), PLAAT2 (105827472).
* 1-(1-Alkenyl)-sn-glycero-3-phosphoethanolamine => 1-(1-Alkenyl)-sn-glycerol. 1-(1-Alkenyl)-sn-glycero-3-phosphoethanolamine + H2O <=> 1-(1-Alkenyl)-sn-glycerol + Ethanolamine phosphate (R07380, EC 3.1.4.-). Catalysed by ectonucleotide pyrophosphatase/phosphodiesterase family member 6: ENPP6 (105810091).
* 1-(1-Alkenyl)-sn-glycero-3-phosphoethanolamine => 1-(1-Alkenyl)-sn-glycero-3-phosphate. 1-(1-Alkenyl)-sn-glycero-3-phosphoethanolamine + H2O <=> 1-(1-Alkenyl)-sn-glycero-3-phosphate + Ethanolamine (R07388, EC 3.1.4.39). Catalysed by ectonucleotide pyrophosphatase/phosphodiesterase family member 2: ENPP2 (105812175); lysophospholipase D: GDPD1 (105813639), GDPD3 (105823105).
* O-1-Alk-1-enyl-2-acyl-sn-glycero-3-phosphoethanolamine <=> 1-Alkenyl-2-acylglycerol. O-1-Alk-1-enyl-2-acyl-sn-glycero-3-phosphoethanolamine + CMP <=> 1-Alkenyl-2-acylglycerol + CDP-ethanolamine (R07384, EC 2.7.8.1). Catalysed by ethanolaminephosphotransferase: SELENOI (105816965); choline/ethanolamine phosphotransferase: CEPT1 (105822088).
* O-1-Alk-1-enyl-2-acyl-sn-glycero-3-phosphoethanolamine => 2-Acyl-1-(1-alkenyl)-sn-glycero-3-phosphate. O-1-Alk-1-enyl-2-acyl-sn-glycero-3-phosphoethanolamine + H2O <=> 2-Acyl-1-(1-alkenyl)-sn-glycero-3-phosphate + Ethanolamine (R07385, EC 3.1.4.4). Catalysed by phospholipase D1/2: PLD1 (105806976), PLD2 (105822882); phospholipase D3/4: 105812575, 105812593, PLD3 (105820578).
* 1-Alkyl-2-acetyl-sn-glycerol => 2-Acetyl-1-alkyl-sn-glycero-3-phosphocholine. CDP-choline + 1-Alkyl-2-acetyl-sn-glycerol <=> CMP + 2-Acetyl-1-alkyl-sn-glycero-3-phosphocholine (R04321, EC 2.7.8.2). Catalysed by diacylglycerol cholinephosphotransferase: CHPT1 (105815131); choline/ethanolamine phosphotransferase: CEPT1.
* 2-Acetyl-1-alkyl-sn-glycero-3-phosphocholine => 1-Organyl-2-lyso-sn-glycero-3-phosphocholine. 2-Acetyl-1-alkyl-sn-glycero-3-phosphocholine + H2O <=> 1-Organyl-2-lyso-sn-glycero-3-phosphocholine + Acetate (R04452, EC 3.1.1.47). Catalysed by platelet-activating factor acetylhydrolase: PAFAH2 (105811739), PLA2G7 (105826660); platelet-activating factor acetylhydrolase IB subunit alpha: PAFAH1B1 (105817338); platelet-activating factor acetylhydrolase IB subunit beta/gamma: PAFAH1B3 (105817567), PAFAH1B2 (105821608).
* 1-Organyl-2-lyso-sn-glycero-3-phosphocholine => 2-Acetyl-1-alkyl-sn-glycero-3-phosphocholine. Acetyl-CoA + 1-Organyl-2-lyso-sn-glycero-3-phosphocholine <=> CoA + 2-Acetyl-1-alkyl-sn-glycero-3-phosphocholine (R03437, EC 2.3.1.67). Catalysed by lysophosphatidylcholine acyltransferase / lyso-PAF acetyltransferase: LPCAT2 (105817041), LPCAT1 (105826879); lysophospholipid acyltransferase: LPCAT4.
* 1-Organyl-2-lyso-sn-glycero-3-phosphocholine => 1-Radyl-2-acyl-sn-glycero-3-phosphocholine. Acyl-CoA + 1-Organyl-2-lyso-sn-glycero-3-phosphocholine <=> CoA + 1-Radyl-2-acyl-sn-glycero-3-phosphocholine (R03438, EC 2.3.1.23). Catalysed by lysophosphatidylcholine acyltransferase / lyso-PAF acetyltransferase: LPCAT2, LPCAT1.
* 1-Radyl-2-acyl-sn-glycero-3-phosphocholine => 1-Organyl-2-lyso-sn-glycero-3-phosphocholine. 1-Radyl-2-acyl-sn-glycero-3-phosphocholine + H2O <=> 1-Organyl-2-lyso-sn-glycero-3-phosphocholine + Carboxylate (R07387, EC 3.1.1.4). Catalysed by secretory phospholipase A2: PLA2G10, PLA2G1B, 105818229, PLA2G2C, PLA2G2D, 105820449, PLA2G5, PLA2G2F, PLA2G3, PLA2G12B; phospholipase B1, membrane-associated: PLB1; cytosolic phospholipase A2: PLA2G4A, PLA2G4B, PLA2G4E, PLA2G4D, PLA2G4F; calcium-independent phospholipase A2: PLA2G6; HRAS-like suppressor 3: PLAAT3, PLAAT2.
* 2-Acyl-1-alkyl-sn-glycero-3-phosphate => 1-Alkyl-2-acylglycerol. 2-Acyl-1-alkyl-sn-glycero-3-phosphate + H2O <=> 1-Alkyl-2-acylglycerol + Orthophosphate (R04162, EC 3.1.3.4). Catalysed by phospholipid phosphatase: PLPP3 (105806336), PLPP2 (105811303), PLPP1 (105819121).
* 1-Alkyl-2-acylglycerol => 1-Alkyl-2-acylglycerophosphoethanolamine. CDP-ethanolamine + 1-Alkyl-2-acylglycerol <=> CMP + 1-Alkyl-2-acylglycerophosphoethanolamine (R06364, EC 2.7.8.1). Catalysed by ethanolaminephosphotransferase: SELENOI; choline/ethanolamine phosphotransferase: CEPT1.
* 1-Alkyl-2-acylglycerophosphoethanolamine => O-1-Alk-1-enyl-2-acyl-sn-glycero-3-phosphoethanolamine. 1-Alkyl-2-acylglycerophosphoethanolamine + 2 Ferrocytochrome b5 + Oxygen + 2 H+ <=> O-1-Alk-1-enyl-2-acyl-sn-glycero-3-phosphoethanolamine + 2 Ferricytochrome b5 + 2 H2O (R04571, EC 1.14.19.77). Catalysed by plasmanylethanolamine desaturase: 105818626.
* 1-Alkyl-2-acylglycerol => 1-Radyl-2-acyl-sn-glycero-3-phosphocholine. 1-Alkyl-2-acylglycerol + CDP-choline <=> 1-Radyl-2-acyl-sn-glycero-3-phosphocholine + CMP (R07389, EC 2.7.8.2). Catalysed by diacylglycerol cholinephosphotransferase: CHPT1; choline/ethanolamine phosphotransferase: CEPT1.
* Acylglycerone phosphate => O-Alkylglycerone phosphate. Acylglycerone phosphate + Long-chain alcohol <=> O-Alkylglycerone phosphate + Long-chain acid anion (R04311, EC 2.5.1.26). Catalysed by alkyldihydroxyacetonephosphate synthase: AGPS (105815525).

## Compounds on the reference map, across all species
sn-Glycero-3-phosphocholine; Plasmenylcholine; sn-Glycero-3-phosphoethanolamine; 2-Acetyl-1-alkyl-sn-glycero-3-phosphate; 1-Alkyl-sn-glycerol; 1-Alkyl-2-acylglycerol; Acylglycerone phosphate; 1-Alkenyl-2-acylglycerol; O-Alkylglycerone phosphate; 1-Alkyl-2-acetyl-sn-glycerol; 1-Alkyl-sn-glycero-3-phosphate; 1-Organyl-2-lyso-sn-glycero-3-phosphocholine; 1-O-Alkyl-2-acetyl-3-acyl-sn-glycerol; 1-Alkyl-2-acylglycerophosphoethanolamine; 1-(1-Alkenyl)-sn-glycero-3-phosphocholine; 2-Acetyl-1-alkyl-sn-glycero-3-phosphocholine; 1-(1-Alkenyl)-sn-glycero-3-phosphoethanolamine; O-1-Alk-1-enyl-2-acyl-sn-glycero-3-phosphoethanolamine; 1-Radyl-2-acyl-sn-glycero-3-phosphocholine; 2-Acyl-1-alkyl-sn-glycero-3-phosphate; 1-(1-Alkenyl)-sn-glycerol; 1-(1-Alkenyl)-sn-glycero-3-phosphate; 2-Acyl-1-(1-alkenyl)-sn-glycero-3-phosphate; Seminolipid; Galactosyl-1-alkyl-2-acylglycerol

Name of this pathway: Ether lipid metabolism - Propithecus coquereli (Coquerel's sifaka)
KEGG pathway pcoq00565
Class: Metabolism > Lipid metabolism

## Modules complete in this genome
* Sulfoglycolipids biosynthesis, ceramide/1-alkyl-2-acylglycerol => sulfatide/seminolipid (M00067)

## Related pathways
* Glycerophospholipid metabolism
